Biotin metabolism - Oceanicaulis alexandrii
KEGG pathway oax00780
Organism: Oceanicaulis alexandrii (Prokaryotes > Bacteria > Alphaproteobacteria > Oceanicaulis)
Genes are placed on KEGG's reference pathway by orthology. The organism may not use every step.
Only part of this genome's gene assignments is listed here.
Class: Metabolism > Metabolism of cofactors and vitamins

[Pimeloyl-ACP biosynthesis, BioC-BioH pathway, malonyl-ACP => pimeloyl-ACP (module M00572, partly present)]
1) Malonyl-[acyl-carrier protein] => Malonyl-[acp] methyl ester. Reaction R09543.
2) Malonyl-[acp] methyl ester => 3-Ketoglutaryl-[acp] methyl ester. Malonyl-[acp] methyl ester + Malonyl-[acyl-carrier protein] <=> 3-Ketoglutaryl-[acp] methyl ester + CO2 + Acyl-carrier protein (R10115, EC 2.3.1.179, 2.3.1.41). Catalysed by 3-oxoacyl-[acyl-carrier-protein] synthase I: fabB (ABWI01_09255); 3-oxoacyl-[acyl-carrier-protein] synthase II: fabF (ABWI01_02705).
3) 3-Ketoglutaryl-[acp] methyl ester => 3-Hydroxyglutaryl-[acp] methyl ester. 3-Ketoglutaryl-[acp] methyl ester + NADPH + H+ <=> 3-Hydroxyglutaryl-[acp] methyl ester + NADP+ (R10116, EC 1.1.1.100). Catalysed by 3-oxoacyl-[acyl-carrier protein] reductase: fabG (ABWI01_02715), ABWI01_06355.
4) 3-Hydroxyglutaryl-[acp] methyl ester => Enoylglutaryl-[acp] methyl ester. 3-Hydroxyglutaryl-[acp] methyl ester <=> Enoylglutaryl-[acp] methyl ester + H2O (R10117, EC 4.2.1.59). Catalysed by 3-hydroxyacyl-[acyl-carrier-protein] dehydratase: fabZ (ABWI01_00935).
5) Enoylglutaryl-[acp] methyl ester => Glutaryl-[acp] methyl ester. Enoylglutaryl-[acp] methyl ester + NADPH + H+ <=> Glutaryl-[acp] methyl ester + NADP+ (R10118, EC 1.3.1.10). Catalysed by enoyl-[acyl-carrier protein] reductase I: ABWI01_08610.
6) Glutaryl-[acp] methyl ester => 3-Ketopimeloyl-[acp] methyl ester. Glutaryl-[acp] methyl ester + Malonyl-[acyl-carrier protein] <=> 3-Ketopimeloyl-[acp] methyl ester + CO2 + Acyl-carrier protein (R10119, EC 2.3.1.179, 2.3.1.41). Catalysed by 3-oxoacyl-[acyl-carrier-protein] synthase I: fabB; 3-oxoacyl-[acyl-carrier-protein] synthase II: fabF.
7) 3-Ketopimeloyl-[acp] methyl ester => 3-Hydroxypimeloyl-[acp] methyl ester. 3-Ketopimeloyl-[acp] methyl ester + NADPH + H+ <=> 3-Hydroxypimeloyl-[acp] methyl ester + NADP+ (R10120, EC 1.1.1.100). Catalysed by 3-oxoacyl-[acyl-carrier protein] reductase: fabG, ABWI01_06355.
8) 3-Hydroxypimeloyl-[acp] methyl ester => Enoylpimeloyl-[acp] methyl ester. 3-Hydroxypimeloyl-[acp] methyl ester <=> Enoylpimeloyl-[acp] methyl ester + H2O (R10121, EC 4.2.1.59). Catalysed by 3-hydroxyacyl-[acyl-carrier-protein] dehydratase: fabZ.
9) Enoylpimeloyl-[acp] methyl ester => Pimeloyl-[acyl-carrier protein] methyl ester. Enoylpimeloyl-[acp] methyl ester + NADPH + H+ <=> Pimeloyl-[acyl-carrier protein] methyl ester + NADP+ (R10122, EC 1.3.1.10). Catalysed by enoyl-[acyl-carrier protein] reductase I: ABWI01_08610.
10) Pimeloyl-[acyl-carrier protein] methyl ester => Pimeloyl-[acyl-carrier protein]. Reaction R09725.

[Further reactions]
  Dethiobiotin => Biotin. Dethiobiotin + Sulfur donor + 2 S-Adenosyl-L-methionine + 2 e- + 2 H+ <=> Biotin + 2 L-Methionine + 2 5'-Deoxyadenosine (R01078, EC 2.8.1.6). Catalysed by biotin synthase: bioB (ABWI01_07565).
  Biotin => Biotinyl-5'-AMP. ATP + Biotin <=> Diphosphate + Biotinyl-5'-AMP (R01074, EC 6.3.4.15). Catalysed by BirA family transcriptional regulator, biotin operon repressor / biotin---[acetyl-CoA-carboxylase] ligase: ABWI01_00830.
  Biotinyl-5'-AMP => Holo-[carboxylase]. Biotinyl-5'-AMP + Apo-[carboxylase] <=> AMP + Holo-[carboxylase] (R05145, EC 6.3.4.15). Catalysed by BirA family transcriptional regulator, biotin operon repressor / biotin---[acetyl-CoA-carboxylase] ligase: ABWI01_00830.
